L-valine biosynthesis in Ferrimonas sediminum

Class: Amino-acid biosynthesis. Proteins placed by automatic annotation (unreviewed entries).

Sub-pathway: L-valine from pyruvate
Step 1 of 4: acetolactate synthase (EC 2.2.1.6). Genes: SAMN04488540_101106 (A0A1G8JNR1)
  2 pyruvate + H(+) = (2S)-2-acetolactate + CO2 [RHEA:25249]
Step 2 of 4: ketol-acid reductoisomerase (NADP(+)) (EC 1.1.1.86); ketol-acid reductoisomerase [NAD(P)(+)] (EC 1.1.1.383). Genes: ilvC (SAMN04488540_101105, A0A1G8JN19)
  (2R)-2,3-dihydroxy-3-methylbutanoate + NADP(+) = (2S)-2-acetolactate + NADPH + H(+) [RHEA:22068]
  (2R,3R)-2,3-dihydroxy-3-methylpentanoate + NADP(+) = (S)-2-ethyl-2-hydroxy-3-oxobutanoate + NADPH + H(+) [RHEA:13493]
Step 3 of 4: dihydroxy-acid dehydratase (EC 4.2.1.9). Genes: ilvD (SAMN04488540_101109, A0A1G8JP39)
  (2R)-2,3-dihydroxy-3-methylbutanoate = 3-methyl-2-oxobutanoate + H2O [RHEA:24809]
  (2R,3R)-2,3-dihydroxy-3-methylpentanoate = (S)-3-methyl-2-oxopentanoate + H2O [RHEA:27694]
Step 4 of 4: branched-chain-amino-acid transaminase (EC 2.6.1.42). Genes: ilvE (SAMN04488540_101108, A0A1G8JNR8)
  L-isoleucine + 2-oxoglutarate = (S)-3-methyl-2-oxopentanoate + L-glutamate [RHEA:24801]
  L-leucine + 2-oxoglutarate = 4-methyl-2-oxopentanoate + L-glutamate [RHEA:18321]
  L-valine + 2-oxoglutarate = 3-methyl-2-oxobutanoate + L-glutamate [RHEA:24813]
